EMBL GEMs Lysobacter concretionis Ko07 DSM 16239: Cofactor and Prosthetic Group Biosynthesis
Organism: Lysobacter concretionis Ko07 DSM 16239
117 reactions and 97 genes.
The model file names no subsystems; reactions are grouped by the subsystem or pathway that their identifiers have in BiGG, VMH, KEGG or MetaCyc, so a group may be only a fragment of its pathway.

- Apoprotein + CoA → Acyl carrier protein + H+ + Adenosine 3',5'-bisphosphate in the cytosol. Acyl-carrier protein synthase (EC 2.7.8.7), encoded by WP_036191483.1.
- 4-amino-4-deoxychorismate → 4-Aminobenzoate + H+ + Pyruvate in the cytosol. 4-aminobenzoate synthase (EC 4.1.3.38), encoded by WP_036192672.1 or WP_052103396.1.
- 4-Aminobenzoate + 6-hydroxymethyl-dihydropterin pyrophosphate → Dihydropteroate + Diphosphate in the cytosol. Dihydropteroate synthase (EC 2.5.1.15), encoded by WP_036192754.1.
- ATP + Dihydropteroate + L-Glutamate → ADP + 7,8-Dihydrofolate + H+ + Phosphate in the cytosol. Dihydrofolate synthase (EC 6.3.2.17), encoded by WP_036192869.1.
- 7,8-Dihydrofolate + H+ + NADPH ⇌ NADP+ + 5,6,7,8-Tetrahydrofolate in the cytosol. Dihydrofolate reductase (EC 1.5.1.3), encoded by WP_052104133.1.
- Glyceraldehyde 3-phosphate + H+ + Pyruvate → CO2 + 1-deoxy-D-xylulose 5-phosphate in the cytosol. 1-deoxy-D-xylulose 5-phosphate synthase (EC 2.2.1.7), encoded by WP_036195521.1.
- 1-deoxy-D-xylulose 5-phosphate + H+ + NADPH → 2-C-methyl-D-erythritol 4-phosphate + NADP+ in the cytosol. 1-deoxy-D-xylulose reductoisomerase (EC 1.1.1.267), encoded by WP_052103452.1.
- 2-C-methyl-D-erythritol 4-phosphate + CTP + H+ → 4-(cytidine 5'-diphospho)-2-C-methyl-D-erythritol + Diphosphate in the cytosol. 2-C-methyl-D-erythritol 4-phosphate cytidylyltransferase (EC 2.7.7.60), encoded by WP_036192769.1.
- 4-(cytidine 5'-diphospho)-2-C-methyl-D-erythritol + ATP → 2-phospho-4-(cytidine 5'-diphospho)-2-C-methyl-D-erythritol + ADP + H+ in the cytosol. 4-(cytidine 5'-diphospho)-2-C-methyl-D-erythritol kinase (EC 2.7.1.148), encoded by WP_084105814.1.
- 2-phospho-4-(cytidine 5'-diphospho)-2-C-methyl-D-erythritol → 2-C-methyl-D-erythritol 2,4-cyclodiphosphate + CMP in the cytosol. 2-C-methyl-D-erythritol 2,4-cyclodiphosphate synthase (EC 4.6.1.12), encoded by WP_036192768.1.
- 2-C-methyl-D-erythritol 2,4-cyclodiphosphate + NADH → 1-hydroxy-2-methyl-2-(E)-butenyl 4-diphosphate + H2O + NAD+ in the cytosol. 2C-methyl-D-erythritol 2,4 cyclodiphosphate dehydratase, encoded by WP_036193081.1.
- H+ + 1-hydroxy-2-methyl-2-(E)-butenyl 4-diphosphate + NADH → Dimethylallyl diphosphate + H2O + NAD+ in the cytosol. 1-hydroxy-2-methyl-2-(E)-butenyl 4-diphosphate reductase (dmpp) (EC 1.17.1.2), encoded by WP_036192575.1 or WP_036193750.1.
- Dimethylallyl diphosphate + Isopentenyl diphosphate → Geranyl diphosphate + Diphosphate in the cytosol. Dimethylallyltranstransferase (EC 2.5.1.1), encoded by WP_036192635.1.
- Geranyl diphosphate + Isopentenyl diphosphate → Farnesyl diphosphate + Diphosphate in the cytosol. Geranyltranstransferase (EC 2.5.1.10), encoded by WP_036192635.1.
- Farnesyl diphosphate + H2O + Protoheme → Heme O + Diphosphate in the cytosol. Heme O synthase (EC 2.5.1.-), encoded by WP_036194844.1.
- Farnesyl diphosphate + 5 Isopentenyl diphosphate → All-trans-Octaprenyl diphosphate + 5 Diphosphate in the cytosol. Octaprenyl pyrophosphate synthase (EC 2.5.1.90), encoded by WP_036195403.1.
- 1,4-Dihydroxy-2-naphthoate + H+ + All-trans-Octaprenyl diphosphate → 2-Demethylmenaquinol 8 + CO2 + Diphosphate in the cytosol. 1,4-dihydroxy-2-naphthoate octaprenyltransferase (EC 2.5.1.74), no gene assigned.
- 2-Demethylmenaquinol 8 + S-Adenosyl-L-methionine → S-Adenosyl-L-homocysteine + H+ + Menaquinol 8 in the cytosol. S-adenosylmethione:2-demthylmenaquinole methyltransferase (menaquinone 8) (EC 2.1.1.163), encoded by WP_084105251.1.
- 4-Hydroxybenzoate + All-trans-Octaprenyl diphosphate → 3-Octaprenyl-4-hydroxybenzoate + Diphosphate in the cytosol. Hydroxybenzoate octaprenyltransferase (EC 2.5.1.39), encoded by WP_036191350.1.
- 3-Octaprenyl-4-hydroxybenzoate + H+ → 2-Octaprenylphenol + CO2 in the cytosol. Octaprenyl-hydroxybenzoate decarboxylase (EC 4.1.1.98), encoded by WP_036195098.1.
- 2-Octaprenylphenol + 0.5 O2 → 2-Octaprenyl-6-hydroxyphenol in the cytosol. 2-Octaprenylphenol hydroxylase, encoded by WP_036194461.1.
- Farnesyl diphosphate + 8 Isopentenyl diphosphate → 8 Diphosphate + Undecaprenyl diphosphate in the cytosol. Undecaprenyl diphosphate synthase (EC 2.5.1, 2.5.1.31, 2.5.1.), encoded by WP_084105348.1.
- H+ + 1-hydroxy-2-methyl-2-(E)-butenyl 4-diphosphate + NADH → H2O + Isopentenyl diphosphate + NAD+ in the cytosol. 1-hydroxy-2-methyl-2-(E)-butenyl 4-diphosphate reductase (ipdp) (EC 1.17.1.2), encoded by WP_036192575.1 or WP_036193750.1.
- 1-deoxy-D-xylulose 5-phosphate + NAD+ + O-Phospho-4-hydroxy-L-threonine → CO2 + H+ + 2 H2O + NADH + Pyridoxine 5'-phosphate + Phosphate in the cytosol. Pyridoxine 5'-phosphate synthase, encoded by WP_036191307.1 and WP_036195874.1.
- O2 + Pyridoxine 5'-phosphate → Hydrogen peroxide + Pyridoxal 5'-phosphate in the cytosol. Pyridoxine 5'-phosphate oxidase (EC 1.4.3.5), encoded by WP_036193923.1 or WP_036194078.1.
- D-Alanine + Pyridoxal 5'-phosphate → Pyridoxamine 5'-phosphate + Pyruvate in the cytosol. D-alanine transaminase, encoded by WP_036191929.1.
- H2O + Pyridoxamine 5'-phosphate → Phosphate + Pyridoxamine in the cytosol. Hypothetical enyme (EC 3.1.3.74), no gene assigned.
- H2O + O2 + Pyridoxamine 5'-phosphate → Hydrogen peroxide + Ammonium + Pyridoxal 5'-phosphate in the cytosol. Pyridoxamine 5'-phosphate oxidase (EC 1.4.3.5), encoded by WP_036193923.1 or WP_036194078.1.
- L-Alanine + Pyridoxal 5'-phosphate → Pyridoxamine 5'-phosphate + Pyruvate in the cytosol. Alanine transaminase, encoded by WP_036191929.1.
- ATP + L-Cysteine + 1-deoxy-D-xylulose 5-phosphate + L-Tyrosine → 4-Methyl-5-(2-phosphoethyl)-thiazole + L-Alanine + AMP + CO2 + H+ + H2O + Diphosphate + 4-Hydroxy-benzyl alcohol in the cytosol. Thiazole phosphate synthesis, encoded by WP_036191944.1.
- 2-Methyl-4-amino-5-hydroxymethylpyrimidine diphosphate + 4-Methyl-5-(2-phosphoethyl)-thiazole + H+ → Diphosphate + Thiamin monophosphate in the cytosol. Thiamine-phosphate diphosphorylase (EC 2.5.1.3), encoded by WP_036193933.1.
- ATP + Thiamin monophosphate → ADP + Thiamine diphosphate in the cytosol. Thiamine-phosphate kinase (EC 2.7.4.16), encoded by WP_036191944.1.
- H2O + Thiamine diphosphate → H+ + Phosphate + Thiamin monophosphate in the cytosol. Thiamin pyrophosphatase (EC 3.6.1.15), encoded by WP_052103554.1.
- 2-Demethylmenaquinone 8 + S-Adenosyl-L-methionine → S-Adenosyl-L-homocysteine + H+ + Menaquinone 8 in the cytosol. S-adenosylmethione:2-demethylmenaquinone methyltransferase, encoded by WP_084105251.1.
- 5-amino-1-(5-phospho-D-ribosyl)imidazole + H2O → 4-Amino-2-methyl-5-phosphomethylpyrimidine + 2 Formate + 4 H+ in the cytosol. 4-amino-2-methyl-5-phosphomethylpyrimidine synthetase, encoded by WP_036195710.1.
- 4-Amino-2-methyl-5-phosphomethylpyrimidine + ATP → 2-Methyl-4-amino-5-hydroxymethylpyrimidine diphosphate + ADP in the cytosol. Phosphomethylpyrimidine kinase (EC 2.7.4.7), encoded by WP_036193933.1.
- 2-Methyl-4-amino-5-hydroxymethylpyrimidine diphosphate + H2O → 4-Amino-2-methyl-5-phosphomethylpyrimidine + H+ + Phosphate in the cytosol. 2-Methyl-4-amino-5-hydroxymethylpyrimidine diphosphatase, encoded by WP_052103554.1.
- 5-amino-1-(5-phospho-D-ribosyl)imidazole + H2O + NAD+ → 4-Amino-2-methyl-5-phosphomethylpyrimidine + 2 Formate + 3 H+ + NADH in the cytosol. 4-amino-2-methyl-5-phosphomethylpyrimidine synthetase, encoded by WP_036195710.1.
- L-Aspartate + H+ → Beta-Alanine + CO2 in the cytosol. Aspartate 1-decarboxylase (EC 4.1.1.15), encoded by WP_036193924.1 or WP_052104017.1.
- Beta-Alanine + ATP + (R)-Pantoate → AMP + H+ + (R)-Pantothenate + Diphosphate in the cytosol. Pantothenate synthase (EC 6.3.2.1), encoded by WP_036193925.1.
- L-Aspartate + Fumarate → H+ + Iminoaspartate + Succinate in the cytosol. L-aspartate oxidase (EC 1.5.99), encoded by WP_036195069.1.
- Dihydroxyacetone phosphate + Iminoaspartate → 2 H2O + Phosphate + Quinolinate in the cytosol. Quinolinate synthase (EC 2.5.1.72), encoded by WP_036195066.1.
- 2 H+ + 5-Phospho-alpha-D-ribose 1-diphosphate + Quinolinate → CO2 + Nicotinate D-ribonucleotide + Diphosphate in the cytosol. Nicotinate-nucleotide diphosphorylase (carboxylating) (EC 2.4.2.19), encoded by WP_036195361.1.
- L-Cysteine + Dethiobiotin → L-Alanine + Biotin + 2 H+ in the cytosol. Biotin synthase (ala-L producing), encoded by WP_084105215.1.
- Dethiobiotin + 2 Sulfur ⇌ Biotin + Hydrogen sulfide in the cytosol. Biotin synthase (EC 2.8.1.6), no gene assigned.
- S-Adenosyl-L-methionine + Dethiobiotin + Sulfur → Biotin + 5'-Deoxyadenosine + H+ + L-Methionine in the cytosol. Biotin synthase (EC 2.8.1.6), encoded by WP_084105215.1.
- 5'-Deoxyadenosine + H2O → 5'-deoxyribose + Adenine in the cytosol. 5'-deoxyadenosine nuclosidase, no gene assigned.
- D-Ribulose 5-phosphate → 3,4-dihydroxy-2-butanone 4-phosphate + Formate + H+ in the cytosol. 3,4-Dihydroxy-2-butanone-4-phosphate synthase (EC 4.1.99.12), encoded by WP_036191937.1.
- 4-(1-D-Ribitylamino)-5-aminouracil + 3,4-dihydroxy-2-butanone 4-phosphate → 6,7-Dimethyl-8-(1-D-ribityl)lumazine + 2 H2O + Phosphate in the cytosol. Riboflavin synthase (EC 2.5.1.78), encoded by WP_036191939.1.
- 2 6,7-Dimethyl-8-(1-D-ribityl)lumazine → 4-(1-D-Ribitylamino)-5-aminouracil + Riboflavin in the cytosol. Riboflavin synthase (EC 2.5.1.9), encoded by WP_036191935.1.
- ATP + Riboflavin → ADP + FMN + H+ in the cytosol. Riboflavin kinase (EC 2.7.1.26), encoded by WP_036192578.1.
- ATP + FMN + H+ → FAD + Diphosphate in the cytosol. FMN adenylyltransferase (EC 2.7.7.2), encoded by WP_036192578.1.
- FMN + H+ + NADH → Reduced FMN + NAD+ in the cytosol. FMN reductase (EC 1.5.1.42), encoded by WP_052103374.1.
- 2,3-dihydroxybenzoylserine + H2O → 2,3-Dihydroxybenzoate + L-Serine in the cytosol. 2,3-dihydroxybenzoylserine hydrolase, no gene assigned.
- 2,3-Dihydroxybenzoate + ATP + H+ → (2,3-Dihydroxybenzoyl)adenylate + Diphosphate in the cytosol. 2,3-dihydroxybenzoate adenylate synthase (EC 2.7.7.58), no gene assigned.
- 3 (2,3-Dihydroxybenzoyl)adenylate + 3 L-seryl-AMP → 6 AMP + Enterochelin + 6 H+ in the cytosol. Enterochelin synthase, no gene assigned.
- ATP + H+ + L-Serine ⇌ Diphosphate + L-seryl-AMP in the cytosol. (L-seryl)adenylate synthase, encoded by WP_036191486.1 or WP_036194465.1.
- D-Erythrose 4-phosphate + H2O + NAD+ ⇌ 4-Phospho-D-erythronate + 2 H+ + NADH in the cytosol. Erythrose 4-phosphate dehydrogenase (EC 1.2.1.72), encoded by WP_036194247.1.
- 4-Phospho-D-erythronate + NAD+ ⇌ H+ + NADH + 2-Oxo-3-hydroxy-4-phosphobutanoate in the cytosol. Erythronate 4-phosphate (4per) dehydrogenase (EC 1.1.1.290), no gene assigned.
- L-Glutamate + 2-Oxo-3-hydroxy-4-phosphobutanoate ⇌ 2-Oxoglutarate + O-Phospho-4-hydroxy-L-threonine in the cytosol. O-Phospho-4-hydroxy-L-threonine:2-oxoglutarate aminotransferase (EC 2.6.1.52), encoded by WP_036193337.1.
- ATP + GDP → AMP + H+ + Guanosine 3',5'-bis(diphosphate) in the cytosol. GDP diphosphokinase (EC 2.7.6.5), encoded by WP_036192446.1 or WP_052103859.1.
- H2O + Guanosine 3',5'-bis(diphosphate) → GDP + Diphosphate in the cytosol. Guanosine-3',5'-bis(diphosphate) 3'-diphosphatase (EC 3.1.7.2), encoded by WP_052103859.1.
- ATP + L-Cysteine + L-Glutamate → ADP + Gamma-L-Glutamyl-L-cysteine + H+ + Phosphate in the cytosol. Gamma-glutamylcysteine synthetase (EC 6.3.2.2), no gene assigned.
- ATP + Gamma-L-Glutamyl-L-cysteine + Glycine → ADP + Reduced glutathione + H+ + Phosphate in the cytosol. Glutathione synthetase (EC 6.3.2.3), encoded by WP_036192135.1.
- Formaldehyde + Reduced glutathione ⇌ Hydroxymethylglutathione in the cytosol. Formaldehyde glutathione ligase (spontaneous) (EC 4.4.1.22), spontaneous (no gene).
- Hydroxymethylglutathione + NAD+ ⇌ S-Formylglutathione + H+ + NADH in the cytosol. Formaldehyde dehydrogenase (EC 1.1.1, 1.1.1.284), encoded by WP_036192029.1.
- S-Formylglutathione + H2O → Formate + Reduced glutathione + H+ in the cytosol. S-Formylglutathione hydralase (EC 3.1.2.12), encoded by WP_036192032.1.
- Oxidized glutathione + H+ + NADPH ⇌ 2 Reduced glutathione + NADP+ in the cytosol. Glutathione oxidoreductase (EC 1.8.1.7), encoded by WP_036192782.1 or WP_036193697.1.
- Reduced glutathione + H2O → Cys-Gly + L-Glutamate in the periplasm. Glutathione hydralase (periplasmic) (EC 3.4.19, 3.4.19.13), encoded by WP_036195274.1.
- GTP + H2O → 2-Amino-4-hydroxy-6-(erythro-1,2,3-trihydroxypropyl)dihydropteridine triphosphate + Formate + H+ in the cytosol. GTP cyclohydrolase I (EC 3.5.4.16), encoded by WP_036194633.1.
- 2-Amino-4-hydroxy-6-(erythro-1,2,3-trihydroxypropyl)dihydropteridine triphosphate + H2O → Dihydroneopterin monophosphate + H+ + Diphosphate in the cytosol. Dihydroneopterin triphosphate pyrophosphatase (EC 3.6.1.67), encoded by WP_036191987.1 or WP_036192128.1 or WP_036192613.1 or WP_036195044.1 or WP_084105799.1.
- Dihydroneopterin monophosphate + H2O → Dihydroneopterin + Phosphate in the cytosol. Dihydroneopterin monophosphate dephosphorylase (EC 3.6.1.-), encoded by WP_036192128.1 or WP_036192613.1 or WP_036195044.1 or WP_084105799.1.
- Dihydroneopterin ⇌ 6-hydroxymethyl dihydropterin + Glycolaldehyde in the cytosol. Dihydroneopterin aldolase reversible (EC 4.1.2.25), encoded by WP_036194863.1.
- 6-hydroxymethyl dihydropterin + ATP → 6-hydroxymethyl-dihydropterin pyrophosphate + AMP + H+ in the cytosol. 6-hydroxymethyl-dihydropterin pyrophosphokinase (EC 2.7.6.3), encoded by WP_052103733.1.
- GTP + 3 H2O → 2,5-Diamino-6-(ribosylamino)-4-(3H)-pyrimidinone 5'-phosphate + Formate + 2 H+ + Diphosphate in the cytosol. GTP cyclohydrolase II (25drapp) (EC 3.5.4.25), no gene assigned.
- 2,5-Diamino-6-(ribosylamino)-4-(3H)-pyrimidinone 5'-phosphate + H+ + H2O → 5-Amino-6-(5'-phosphoribosylamino)uracil + Ammonium in the cytosol. Diaminohydroxyphosphoribosylaminopryrimidine deaminase (25drapp) (EC 3.5.4.26), encoded by WP_036191933.1.
- 5-Amino-6-(5'-phosphoribosylamino)uracil + H+ + NADPH → 5-Amino-6-(5'-phosphoribitylamino)uracil + NADP+ in the cytosol. 5-amino-6-(5-phosphoribosylamino)uracil reductase (EC 1.1.1.193), encoded by WP_036191933.1.
- 5-Amino-6-(5'-phosphoribitylamino)uracil + H2O → 4-(1-D-Ribitylamino)-5-aminouracil + Phosphate in the cytosol. Pyrimidine phosphatase (EC 3.1.3.-), no gene assigned.
- ATP + GTP → AMP + Guanosine 3'-diphosphate 5'-triphosphate + H+ in the cytosol. GTP diphosphokinase (EC 2.7.6.5), encoded by WP_036192446.1.
- Guanosine 3'-diphosphate 5'-triphosphate + H2O → GTP + Diphosphate in the cytosol. Guanosine 3'-diphosphate 5'-triphosphate 3'-diphosphatase (EC 3.1.7.2), encoded by WP_052103859.1.
- Guanosine 3'-diphosphate 5'-triphosphate + H2O → H+ + Phosphate + Guanosine 3',5'-bis(diphosphate) in the cytosol. Guanosine-5'-triphosphate,3'-diphosphate diphosphatase (EC 3.6.1.40), encoded by WP_036192970.1.
- 4-Amino-5-hydroxymethyl-2-methylpyrimidine + ATP → 4-Amino-2-methyl-5-phosphomethylpyrimidine + ADP + H+ in the cytosol. Hydroxymethylpyrimidine kinase (ATP) (EC 2.7.1.49), encoded by WP_036193933.1.
- Chorismate ⇌ Isochorismate in the cytosol. Isochorismate synthase (EC 5.4.4.2), no gene assigned.
- H+ + Octanoyl-ACP (n-C8:0ACP) → Acyl carrier protein + Octanoate (protein bound) in the cytosol. Lipoyl(octanoyl) transferase, encoded by WP_084105255.1.
- [4Fe-4S] iron-sulfur cluster + 2 S-Adenosyl-L-methionine + H+ + NAD+ + Octanoate (protein bound) → [2Fe-2S] iron-sulfur cluster + 2 5'-Deoxyadenosine + 2 Fe2+ + Lipoate (protein bound) + 2 L-Methionine + NADH in the cytosol. Lipoate synthase, encoded by WP_036191647.1.
- [2Fe-2S] iron-sulfur cluster + S-Adenosyl-L-methionine + Dethiobiotin → [2Fe-1S] desulfurated iron-sulfur cluster + Biotin + 5'-Deoxyadenosine + H+ + L-Methionine in the cytosol. Biotin synthase, encoded by WP_084105215.1.
- [2Fe-1S] desulfurated iron-sulfur cluster + ATP + H2O + SufBCD scaffold complex + SufSE with bound sulfur → ADP + 5 H+ + Phosphate + SufBCD with bound [2Fe-2S] cluster + SufSE sulfur acceptor complex in the cytosol. SUF [2Fe-2S] regeneration, encoded by WP_036193100.1 and WP_036195429.1 and WP_036195431.1 and WP_036195558.1 and WP_084105784.1.
- ATP + FADH2 + 2 Fe2+ + H2O + SufBCD with bound [2Fe-2S] cluster + 2 SufSE with bound sulfur → ADP + FAD + 7 H+ + Phosphate + SufBCD with two bound [2Fe-2S] clusters + 2 SufSE sulfur acceptor complex in the cytosol. SUF [2Fe-2S] Synthesis II, no gene assigned.
- FADH2 + 2 H+ + SufBCD with two bound [2Fe-2S] clusters → FAD + SufBCD with bound [4Fe-4S] cluster in the cytosol. SUF [4Fe-4S] Reduction, encoded by WP_036195429.1 and WP_036195431.1 and WP_084105784.1.
- 4 H+ + SufBCD with bound [4Fe-4S] cluster → [4Fe-4S] iron-sulfur cluster + SufBCD scaffold complex in the cytosol. SUF [4Fe-4S] Transfer, encoded by WP_036193401.1 and WP_036195429.1 and WP_036195431.1 and WP_084105784.1.
- L-Cysteine + SufSE sulfur acceptor complex → L-Alanine + SufSE with bound sulfur in the cytosol. SUF Cysteine desulfuration, encoded by WP_036193100.1 and WP_036195558.1.
- 4 H+ + SufBCD with bound [2Fe-2S] cluster → [2Fe-2S] iron-sulfur cluster + SufBCD scaffold complex in the cytosol. SUF [2Fe-2S] Transfer, encoded by WP_036193401.1 and WP_036195429.1 and WP_036195431.1 and WP_084105784.1.
- Fe2+ + Protoporphyrin → 2 H+ + Protoheme in the cytosol. Ferrochelatase (EC 4.99.1.1), encoded by WP_036191391.1.
- 3-Methyl-2-oxobutanoate + H2O + 5,10-Methylenetetrahydrofolate → 2-Dehydropantoate + 5,6,7,8-Tetrahydrofolate in the cytosol. 3-methyl-2-oxobutanoate hydroxymethyltransferase (EC 2.1.2.11), encoded by WP_036193926.1.
- 2-Dehydropantoate + H+ + NADPH → NADP+ + (R)-Pantoate in the cytosol. 2-dehydropantoate 2-reductase (EC 1.1.1.169), no gene assigned.
- H2O + NAD+ → AMP + 2 H+ + NMN in the cytosol. NAD diphosphatase (EC 3.6.1.9), encoded by WP_036193350.1 or WP_052104095.1.
- ATP + H+ + NMN → NAD+ + Diphosphate in the cytosol. Nicotinamide-nucleotide adenylyltransferase (EC 2.7.7.18), encoded by WP_052103383.1.
- ATP + NAD+ → ADP + H+ + NADP+ in the cytosol. NAD kinase (EC 2.7.1.23), encoded by WP_036193381.1.
- ATP + Deamino-NAD+ + Ammonium → AMP + H+ + NAD+ + Diphosphate in the cytosol. NAD synthase (nh3) (EC 6.3.1.5), encoded by WP_036192024.1.
- H2O + NMN → Phosphate + N Ribosylnicotinamide C11H15N2O5 in the extracellular space. Nmn hydrolysis (EC 3.1.3.5), encoded by WP_036195039.1.
- ATP + H+ + Pantetheine 4'-phosphate → Dephospho-CoA + Diphosphate in the cytosol. Pantetheine-phosphate adenylyltransferase (EC 2.7.7.3), encoded by WP_036195283.1.
- ATP + Dephospho-CoA → ADP + CoA + H+ in the cytosol. Dephospho-CoA kinase (EC 2.7.1.24), encoded by WP_036191989.1.
- ATP + Pyridoxal → ADP + H+ + Pyridoxal 5'-phosphate in the cytosol. Pyridoxal kinase (EC 2.7.1.35), no gene assigned.
- ATP + N Ribosylnicotinamide C11H15N2O5 → ADP + H+ + NMN in the cytosol. Ribosylnicotinamide kinase (EC 2.7.1.22), no gene assigned.
- 2-Succinyl-6-hydroxy-2,4-cyclohexadiene-1-carboxylate → H2O + O-Succinylbenzoate in the cytosol. O-succinylbenzoate-CoA synthase (EC 4.2.1.113), encoded by WP_036193438.1.
- ATP + CoA + O-Succinylbenzoate → AMP + Diphosphate + O-Succinylbenzoyl-CoA in the cytosol. O-succinylbenzoate-CoA ligase (EC 6.2.1.26), encoded by WP_036191486.1.
- O-Succinylbenzoyl-CoA → CoA + 1,4-Dihydroxy-2-naphthoate in the cytosol. Naphthoate synthase (EC 4.1.3.36), encoded by WP_036193954.1.
- Coproporphyrinogen III + 2 H+ + O2 → 2 CO2 + 2 H2O + Protoporphyrinogen IX in the cytosol. Coproporphyrinogen oxidase (O2 required) (EC 1.3.3.3), encoded by WP_052103900.1.
- 1.5 O2 + Protoporphyrinogen IX → 3 H2O + Protoporphyrin in the cytosol. Protoporphyrinogen oxidase (aerobic) (EC 1.3.3.4), encoded by WP_036192788.1 or WP_036195847.1.
- 2 S-Adenosyl-L-methionine + Coproporphyrinogen III → 2 CO2 + 2 5'-Deoxyadenosine + 2 L-Methionine + Protoporphyrinogen IX in the cytosol. Oxygen Independent coproporphyrinogen-III oxidase (EC 1.3.99.22), encoded by WP_036195110.1 or WP_052103861.1.
- L-Glutamate 1-semialdehyde ⇌ 5-Amino-4-oxopentanoate in the cytosol. Glutamate-1-semialdehyde aminotransferase (EC 5.4.3.8), encoded by WP_036195753.1.
- 2 5-Amino-4-oxopentanoate → H+ + 2 H2O + Porphobilinogen in the cytosol. Porphobilinogen synthase (EC 4.2.1.24), encoded by WP_084105674.1.
- H2O + 4 Porphobilinogen → Hydroxymethylbilane + 4 Ammonium in the cytosol. Hydroxymethylbilane synthase (EC 4.3.1.8), encoded by WP_036191576.1.
- Hydroxymethylbilane → H2O + Uroporphyrinogen III in the cytosol. Uroporphyrinogen-III synthase (EC 4.2.1.75), no gene assigned.
- 4 H+ + Uroporphyrinogen III → 4 CO2 + Coproporphyrinogen III in the cytosol. Uroporphyrinogen decarboxylase (uroporphyrinogen III) (EC 4.1.1.37), encoded by WP_036194325.1.
- L-Glutamyl-tRNA(Glu) + H+ + NADPH → L-Glutamate 1-semialdehyde + NADP+ + TRNA (Glu) in the cytosol. Glutamyl-tRNA reductase (EC 1.2.1.70), encoded by WP_052104109.1.
- ATP + L-Glutamate + TRNA (Glu) → AMP + L-Glutamyl-tRNA(Glu) + Diphosphate in the cytosol. Glutamyl-tRNA synthetase (EC 6.1.1.24), encoded by WP_036192864.1 or WP_084105410.1.